Drug metabolism - cytochrome P450 - Sander vitreus (walleye)
KEGG pathway svit00982
Organism: Sander vitreus (walleye) (Eukaryotes > Animals > Fishes > other Teleostei)
The steps and any description are KEGG's general ones. This genome's genes are matched to them by orthology.
Only part of this genome's gene assignments is listed here.
Class: Metabolism > Xenobiotics biodegradation and metabolism

Reactions:
- Aldophosphamide => 4-Glutathionyl cyclophosphamide. Aldophosphamide + Glutathione <=> 4-Glutathionyl cyclophosphamide + H2O (R08280, EC 2.5.1.18). Catalysed by glutathione S-transferase kappa 1: 144519530.
- Aldophosphamide => Alcophosphamide. Aldophosphamide + NADH + H+ <=> Alcophosphamide + NAD+ (R08281, EC 1.1.1.1). Catalysed by S-(hydroxymethyl)glutathione dehydrogenase / alcohol dehydrogenase: 144524121.
- Aldophosphamide => Carboxyphosphamide. Aldophosphamide + NAD+ + H2O <=> Carboxyphosphamide + NADH + H+ (R08282, EC 1.2.1.5). Catalysed by aldehyde dehydrogenase (NAD(P)+): aldh3b4 (144517622).
- Aldophosphamide => Carboxyphosphamide. Aldophosphamide + NADP+ + H2O <=> Carboxyphosphamide + NADPH + H+ (R08283, EC 1.2.1.5). Catalysed by aldehyde dehydrogenase (NAD(P)+): aldh3b4.
- 2-Phenyl-1,3-propanediol monocarbamate => 3-Carbamoyl-2-phenylpropionaldehyde. 2-Phenyl-1,3-propanediol monocarbamate + NAD+ <=> 3-Carbamoyl-2-phenylpropionaldehyde + NADH + H+ (R08306, EC 1.1.1.1). Catalysed by S-(hydroxymethyl)glutathione dehydrogenase / alcohol dehydrogenase: 144524121.
- 3-Carbamoyl-2-phenylpropionaldehyde => 3-Carbamoyl-2-phenylpropionic acid. 3-Carbamoyl-2-phenylpropionaldehyde + NAD+ + H2O <=> 3-Carbamoyl-2-phenylpropionic acid + NADH + H+ (R08307, EC 1.2.1.5). Catalysed by aldehyde dehydrogenase (NAD(P)+): aldh3b4.
- 4-Hydroxy-5-phenyltetrahydro-1,3-oxazin-2-one => 5-Phenyl-1,3-oxazinane-2,4-dione. 4-Hydroxy-5-phenyltetrahydro-1,3-oxazin-2-one + NAD+ <=> 5-Phenyl-1,3-oxazinane-2,4-dione + NADH + H+ (R08310, EC 1.1.1.1). Catalysed by S-(hydroxymethyl)glutathione dehydrogenase / alcohol dehydrogenase: 144524121.
- Didemethylcitalopram => Citalopram aldehyde. Didemethylcitalopram + H2O + Oxygen <=> Citalopram aldehyde + Ammonia + Hydrogen peroxide (R08348, EC 1.4.3.4). Catalysed by monoamine oxidase: maoa (144525659).
- Citalopram aldehyde => Citalopram propionic acid. Citalopram aldehyde + H2O + Oxygen <=> Citalopram propionic acid + Hydrogen peroxide (R08349, EC 1.2.3.1). Catalysed by aldehyde oxidase: aox6 (144512898).
- Demethylcitalopram => Citalopram aldehyde. Demethylcitalopram + Oxygen + H2O <=> Citalopram aldehyde + Methylamine + Hydrogen peroxide (R08347, EC 1.4.3.4). Catalysed by monoamine oxidase: maoa.
- Citalopram (USP/INN) => Citalopram aldehyde. Citalopram + Oxygen + H2O <=> Citalopram aldehyde + Dimethylamine + Hydrogen peroxide (R08346, EC 1.4.3.4). Catalysed by monoamine oxidase: maoa.
